Organism: Arthrobacter glacialis. Proteins placed by automatic annotation (unreviewed entries).

Other members. Genes: CVS27_05110 (A0A2S3ZZF5)

Pathway: dTDP-L-rhamnose biosynthesis (carbohydrate biosynthesis) in Arthrobacter glacialis.
